Protoheme biosynthesis in Idiomarina ramblicola

Class: Porphyrin-containing compound metabolism. Proteins placed by automatic annotation (unreviewed entries).

Sub-pathway: protoheme from protoporphyrin-IX
Step 1 of 1: protoporphyrin ferrochelatase (EC 4.98.1.1); coproporphyrin ferrochelatase (EC 4.99.1.9). Genes: hemH (CWI78_11035, A0A432YUP5)
  heme b + 2 H(+) = protoporphyrin IX + Fe(2+) [RHEA:22584]
  Fe-coproporphyrin III + 2 H(+) = coproporphyrin III + Fe(2+) [RHEA:49572]

Not placed at a step:
Other members. Genes: CWI78_12765 (A0A432YT62)
